Photosynthesis > calvin cycle > ribulose-1,5-bisphosphat carboxylase/oxygenase (RuBisCo) activity
Lonicera japonica, MapMan bin assignment (PLAZA 5.0)

Identifier: 1.2.1
Parent bin: Photosynthesis > calvin cycle
Child terms with annotated genes: Photosynthesis > calvin cycle > ribulose-1,5-bisphosphat carboxylase/oxygenase (RuBisCo) activity > RuBisCo heterodimer (4); Photosynthesis > calvin cycle > ribulose-1,5-bisphosphat carboxylase/oxygenase (RuBisCo) activity > RuBisCo assembly (11); Photosynthesis > calvin cycle > ribulose-1,5-bisphosphat carboxylase/oxygenase (RuBisCo) activity > RuBisCo regulation (8)

Photosynthesis > calvin cycle > ribulose-1,5-bisphosphat carboxylase/oxygenase (RuBisCo) activity > RuBisCo heterodimer (4):
Lj4A191T52 Lj6A758T17 Lj6A758T18 Lju583A4T33

Photosynthesis > calvin cycle > ribulose-1,5-bisphosphat carboxylase/oxygenase (RuBisCo) activity > RuBisCo assembly (11):
- Lj1A1235T90
- Lj1A330T24
- Lj2A1017T37
- Lj2C350G16
- Lj2C39T18
- Lj3A1024T77
- Lj4A831G74
- Lj4A917T72
- Lj7A689T77
- Lj8A50T64
- Lj8C550T7

Photosynthesis > calvin cycle > ribulose-1,5-bisphosphat carboxylase/oxygenase (RuBisCo) activity > RuBisCo regulation (8):
- Lj1C222T3
- Lj1C941G12
- Lj2A90T52
- Lj5A101T102
- Lj5C186G10
- Lj6C784G16
- Lj8A80G67
- Lju2578A0T35
